Pathway: Citrate cycle (TCA cycle) - Polaribacter sp. Q13
KEGG pathway polq00020
Organism: Polaribacter sp. Q13 (Prokaryotes > Bacteria > Bacteroidota > Polaribacter)
The steps and any description are KEGG's general ones. This genome's genes are matched to them by orthology.
Class: Metabolism > Carbohydrate metabolism

Citrate cycle (TCA cycle, Krebs cycle) (module M00009, complete in this genome)
(1) Acetyl-CoA + Oxaloacetate <=> Citrate. Citrate + CoA <=> Acetyl-CoA + H2O + Oxaloacetate (R00351, EC 2.3.3.1). Catalysed by citrate synthase: JOP69_16890.
(2) Citrate <=> Isocitrate. Citrate <=> cis-Aconitate + H2O (R01325, EC 4.2.1.3). Catalysed by aconitate hydratase 2 / 2-methylisocitrate dehydratase: JOP69_04030; aconitate hydratase A / 2-methylisocitrate dehydratase: JOP69_04020. Then: Isocitrate <=> cis-Aconitate + H2O (R01900, EC 4.2.1.3). Catalysed by aconitate hydratase 2 / 2-methylisocitrate dehydratase: JOP69_04030; aconitate hydratase A / 2-methylisocitrate dehydratase: JOP69_04020. Alternatively: Citrate <=> Isocitrate (R01324, EC 4.2.1.3). Catalysed by aconitate hydratase 2 / 2-methylisocitrate dehydratase: JOP69_04030; aconitate hydratase A / 2-methylisocitrate dehydratase: JOP69_04020.
(3) Isocitrate => 2-Oxoglutarate. Isocitrate + NADP+ <=> Oxalosuccinate + NADPH + H+ (R01899, EC 1.1.1.42). Catalysed by isocitrate dehydrogenase: JOP69_18330. Then: Oxalosuccinate <=> 2-Oxoglutarate + CO2 (R00268, EC 1.1.1.42). Catalysed by isocitrate dehydrogenase: JOP69_18330. Alternatively: Isocitrate + NADP+ <=> 2-Oxoglutarate + CO2 + NADPH + H+ (R00267, EC 1.1.1.42). Catalysed by isocitrate dehydrogenase: JOP69_18330.
(4) 2-Oxoglutarate + Enzyme N6-(lipoyl)lysine => [Dihydrolipoyllysine-residue succinyltransferase] S-succinyldihydrolipoyllysine. 2-Oxoglutarate + Thiamin diphosphate <=> 3-Carboxy-1-hydroxypropyl-ThPP + CO2 (R00621, EC 1.2.4.2). Catalysed by 2-oxoglutarate dehydrogenase E1 component: JOP69_08870. Then: 3-Carboxy-1-hydroxypropyl-ThPP + Enzyme N6-(lipoyl)lysine <=> [Dihydrolipoyllysine-residue succinyltransferase] S-succinyldihydrolipoyllysine + Thiamin diphosphate (R03316, EC 1.2.4.2). Catalysed by 2-oxoglutarate dehydrogenase E1 component: JOP69_08870. Alternatively: 2-Oxoglutarate + Enzyme N6-(lipoyl)lysine <=> [Dihydrolipoyllysine-residue succinyltransferase] S-succinyldihydrolipoyllysine + CO2 (R01700, EC 1.2.4.2). Catalysed by 2-oxoglutarate dehydrogenase E1 component: JOP69_08870.
(5) [Dihydrolipoyllysine-residue succinyltransferase] S-succinyldihydrolipoyllysine <=> Succinyl-CoA + Enzyme N6-(dihydrolipoyl)lysine. Succinyl-CoA + Enzyme N6-(dihydrolipoyl)lysine <=> CoA + [Dihydrolipoyllysine-residue succinyltransferase] S-succinyldihydrolipoyllysine (R02570, EC 2.3.1.61). Catalysed by 2-oxoglutarate dehydrogenase E2 component (dihydrolipoamide succinyltransferase): JOP69_00125, odhB (JOP69_08875).
(6) Enzyme N6-(dihydrolipoyl)lysine <=> Enzyme N6-(lipoyl)lysine. Enzyme N6-(dihydrolipoyl)lysine + NAD+ <=> Enzyme N6-(lipoyl)lysine + NADH + H+ (R07618, EC 1.8.1.4). Catalysed by dihydrolipoyl dehydrogenase: lpdA (JOP69_10590), lpdA (JOP69_16965).
(7) Succinyl-CoA <=> Succinate. ATP + Succinate + CoA <=> ADP + Orthophosphate + Succinyl-CoA (R00405, EC 6.2.1.5). Catalysed by succinyl-CoA synthetase alpha subunit: sucD (JOP69_02720); succinyl-CoA synthetase beta subunit: sucC (JOP69_06685).
(8) Succinate <=> Fumarate. Quinone + Succinate <=> Hydroquinone + Fumarate (R02164, EC 1.3.5.1). Catalysed by succinate dehydrogenase flavoprotein subunit: JOP69_11980; succinate dehydrogenase iron-sulfur subunit: JOP69_11975; succinate dehydrogenase cytochrome b subunit: JOP69_11985.
(9) Fumarate <=> (S)-Malate. (S)-Malate <=> Fumarate + H2O (R01082, EC 4.2.1.2). Catalysed by fumarate hydratase, class II: fumC (JOP69_05720).
(10) (S)-Malate => Oxaloacetate. (S)-Malate + NAD+ <=> Oxaloacetate + NADH + H+ (R00342, EC 1.1.1.37). Catalysed by malate dehydrogenase: mdh (JOP69_16305). Alternatively: (S)-Malate + Quinone <=> Oxaloacetate + Hydroquinone (R00361, EC 1.1.5.4). Catalysed by malate dehydrogenase (quinone): mqo (JOP69_04250), mqo (JOP69_05635).

Pyruvate oxidation, pyruvate => acetyl-CoA (module M00307, complete in this genome)
(1) Pyruvate + Thiamin diphosphate => 2-(alpha-Hydroxyethyl)thiamine diphosphate. Pyruvate + Thiamin diphosphate <=> 2-(alpha-Hydroxyethyl)thiamine diphosphate + CO2 (R00014, EC 1.2.4.1). Catalysed by pyruvate dehydrogenase E1 component subunit alpha: pdhA (JOP69_08330); pyruvate dehydrogenase E1 component subunit beta: JOP69_09120.
(2) 2-(alpha-Hydroxyethyl)thiamine diphosphate + Enzyme N6-(lipoyl)lysine <=> [Dihydrolipoyllysine-residue acetyltransferase] S-acetyldihydrolipoyllysine + Thiamin diphosphate (R03270, EC 1.2.4.1). Catalysed by pyruvate dehydrogenase E1 component subunit alpha: pdhA; pyruvate dehydrogenase E1 component subunit beta: JOP69_09120.
(3) [Dihydrolipoyllysine-residue acetyltransferase] S-acetyldihydrolipoyllysine <=> Acetyl-CoA + Enzyme N6-(dihydrolipoyl)lysine. Acetyl-CoA + Enzyme N6-(dihydrolipoyl)lysine <=> CoA + [Dihydrolipoyllysine-residue acetyltransferase] S-acetyldihydrolipoyllysine (R02569, EC 2.3.1.12). Catalysed by pyruvate dehydrogenase E2 component (dihydrolipoyllysine-residue acetyltransferase): JOP69_08335.
Alternative to steps 1-3: Pyruvate => Acetyl-CoA. Pyruvate + CoA + NAD+ <=> Acetyl-CoA + CO2 + NADH + H+ (R00209, EC 1.2.1.104). Catalysed by pyruvate dehydrogenase E1 component subunit alpha: pdhA; pyruvate dehydrogenase E1 component subunit beta: JOP69_09120; dihydrolipoyl dehydrogenase: lpdA; pyruvate dehydrogenase E2 component (dihydrolipoyllysine-residue acetyltransferase): JOP69_08335.
(4) Enzyme N6-(dihydrolipoyl)lysine <=> Enzyme N6-(lipoyl)lysine. Reaction R07618 (lpdA), as in step 6 of module M00009.

Further reactions
Oxaloacetate => Phosphoenolpyruvate. ATP + Oxaloacetate <=> ADP + Phosphoenolpyruvate + CO2 (R00341, EC 4.1.1.49). Catalysed by phosphoenolpyruvate carboxykinase (ATP): pckA (JOP69_06750).
Pyruvate => Oxaloacetate. ATP + Pyruvate + HCO3- <=> ADP + Orthophosphate + Oxaloacetate (R00344, EC 6.4.1.1). Catalysed by pyruvate carboxylase subunit A: accC (JOP69_18520).

Modules complete in this genome
Citrate cycle, first carbon oxidation, oxaloacetate => 2-oxoglutarate (M00010)
Citrate cycle, second carbon oxidation, 2-oxoglutarate => oxaloacetate (M00011)
Gluconeogenesis, oxaloacetate => fructose-6P (M00003)
Citrate cycle (TCA cycle, Krebs cycle) (M00009)
Pyruvate oxidation, pyruvate => acetyl-CoA (M00307)
